# Cellular respiration > oxidative phosphorylation > NADH dehydrogenase complex > non-core modules > alpha subcomplex > component NDUFA5

Organism: Elaeis guineensis
Source: MapMan bin assignment (PLAZA 5.0)

Genes assigned to this bin (2):
- p5.00_sc00033_p0218
- p5.00_sc00007_p0238

Identifier: 2.4.1.4.1.4
Parent bin: Cellular respiration > oxidative phosphorylation > NADH dehydrogenase complex > non-core modules > alpha subcomplex
